A KEGG organism pathway
Organism: Cupriavidus campinensis (Prokaryotes > Bacteria > Betaproteobacteria > Cupriavidus)
Derived from the reference map by orthology, which does not show that the pathway is active here.

Reaction sequence 1 (genes listed for only part of it)
Step 1: D-Erythrose 4-phosphate <=> 4-Phospho-D-erythronate. Reaction R01825. No gene is listed for this step.
Step 2: 4-Phospho-D-erythronate <=> 2-Oxo-3-hydroxy-4-phosphobutanoate. Reaction R04210. No gene is listed for this step.
Step 3: 2-Oxo-3-hydroxy-4-phosphobutanoate <=> O-Phospho-4-hydroxy-L-threonine. O-Phospho-4-hydroxy-L-threonine + 2-Oxoglutarate <=> 2-Oxo-3-hydroxy-4-phosphobutanoate + L-Glutamate (R05085, EC 2.6.1.52). Catalysed by phosphoserine aminotransferase: serC (M5D45_03555).
Step 4: O-Phospho-4-hydroxy-L-threonine => 2-Amino-3-oxo-4-phosphonooxybutyrate. O-Phospho-4-hydroxy-L-threonine + NAD+ <=> 2-Amino-3-oxo-4-phosphonooxybutyrate + NADH + H+ (R05681, EC 1.1.1.262). Catalysed by 4-hydroxythreonine-4-phosphate dehydrogenase: pdxA (M5D45_02370).
Step 5: 2-Amino-3-oxo-4-phosphonooxybutyrate => 3-Amino-2-oxopropyl phosphate. 2-Amino-3-oxo-4-phosphonooxybutyrate <=> 3-Amino-2-oxopropyl phosphate + CO2 (R07406, EC 1.1.1.262). Catalysed by 4-hydroxythreonine-4-phosphate dehydrogenase: pdxA.
Step 6: 3-Amino-2-oxopropyl phosphate => Pyridoxine phosphate. 3-Amino-2-oxopropyl phosphate + 1-Deoxy-D-xylulose 5-phosphate <=> Pyridoxine phosphate + Orthophosphate + 2 H2O (R05838, EC 2.6.99.2). Catalysed by pyridoxine 5-phosphate synthase: pdxJ (M5D45_11245).
Step 7: Pyridoxine phosphate => Pyridoxal phosphate. Pyridoxine phosphate + Oxygen <=> Hydrogen peroxide + Pyridoxal phosphate (R00278, EC 1.4.3.5). Catalysed by pyridoxamine 5'-phosphate oxidase: pdxH (M5D45_12405).

Further reactions
O-Phospho-4-hydroxy-L-threonine => 4-Hydroxy-L-threonine. O-Phospho-4-hydroxy-L-threonine + H2O <=> 4-Hydroxy-L-threonine + Orthophosphate (R05086, EC 4.2.3.1). Catalysed by threonine synthase: thrC (M5D45_09205).
Pyridoxine <=> Pyridoxal. Pyridoxine + NADP+ <=> Pyridoxal + NADPH + H+ (R01708, EC 1.1.1.65). Catalysed by pyridoxine 4-dehydrogenase: M5D45_28810.
Pyridoxine <=> Pyridoxal. Pyridoxine + Oxygen <=> Pyridoxal + Hydrogen peroxide (R01711, EC 1.4.3.5). Catalysed by pyridoxamine 5'-phosphate oxidase: pdxH.
Pyridoxamine phosphate => Pyridoxal phosphate. Pyridoxamine phosphate + H2O + Oxygen <=> Pyridoxal phosphate + Ammonia + Hydrogen peroxide (R00277, EC 1.4.3.5). Catalysed by pyridoxamine 5'-phosphate oxidase: pdxH.
Pyridoxamine <=> Pyridoxal. Pyridoxamine + H2O + Oxygen <=> Pyridoxal + Ammonia + Hydrogen peroxide (R01710, EC 1.4.3.5). Catalysed by pyridoxamine 5'-phosphate oxidase: pdxH.

Name of this pathway: Vitamin B6 metabolism - Cupriavidus campinensis
KEGG pathway ccam00750
Class: Metabolism > Metabolism of cofactors and vitamins
